Nucleotide excision repair - Pseudomonas nanhaiensis
KEGG pathway pnn03420
Organism: Pseudomonas nanhaiensis (Prokaryotes > Bacteria > other Gammaproteobacteria > Halopseudomonas)
Projected from a reference pathway through KEGG orthologs, so not all of it need apply to this organism.
Only part of this genome's gene assignments is listed here.
Class: Genetic Information Processing > Replication and repair

[Genes]
  ligA (KEM63_05410): NAD-dependent DNA ligase LigA [K01972; EC 6.5.1.2]
  polA (KEM63_00350): DNA polymerase I [K02335; EC 2.7.7.7]
  uvrD (KEM63_16580): DNA helicase II [K03657; EC 5.6.2.4]
  uvrA (KEM63_15270): excinuclease ABC subunit A [K03701]
  uvrB (KEM63_07460): excinuclease ABC subunit B [K03702]
  uvrC (KEM63_08210): excinuclease ABC subunit C [K03703]
  mfd (KEM63_09060): transcription-repair coupling factor [K03723; EC 5.6.2.4]
  KEM63_06855: ATP-dependent DNA helicase [K10844; EC 5.6.2.3]
